Folate biosynthesis in Nasonia vitripennis
Subsystem of Path2Models BMID000000141011, a genome-scale metabolic model of Nasonia vitripennis. It holds 21 reactions and 10 genes.
The model assigns no subsystems; reactions are grouped by the KEGG pathway of their KEGG reaction, so a group may be only a fragment of its pathway. Arrows are two-way because the pipeline did not curate directions.

1. dihydrofolate:NADP+ oxidoreductase (MNXR2269_i), EC 1.5.1.3
   H(+) + NADPH + folate <-> dihydrofolate(2-) + NADP(+)  (intracellular)
   Genes: Dhfr
   KEGG R02236

2. 5,6,7,8-tetrahydrofolate:NAD+ oxidoreductase (MNXR14705_i), EC 1.5.1.3
   H(+) + NADH(2-) + dihydrofolate(2-) <-> (6S)-5,6,7,8-tetrahydrofolate + NAD(+)  (intracellular)
   Genes: Dhfr
   KEGG R00936

3. dihydrofolate:NAD+ oxidoreductase (MNXR14999_i), EC 1.5.1.3
   H(+) + NADH(2-) + folate <-> dihydrofolate(2-) + NAD(+)  (intracellular)
   Genes: Dhfr
   KEGG R02235

4. 5,6,7,8-tetrahydrofolate:NADP+ oxidoreductase (MNXR1561_i), EC 1.5.1.3
   H(+) + dihydrofolate(2-) + NADPH <-> NADP(+) + (6S)-5,6,7,8-tetrahydrofolate  (intracellular)
   Genes: Dhfr
   KEGG R00939

5. 5,6,7,8-tetrahydrofolate:NADP+ oxidoreductase (MNXR14707_i), EC 1.5.1.3
   2 H(+) + 2 NADPH + folate <-> 2 NADP(+) + (6S)-5,6,7,8-tetrahydrofolate  (intracellular)
   Genes: Dhfr
   KEGG R00940

6. 5,6,7,8-tetrahydrobiopterin:NADP+ oxidoreductase (MNXR5408_i), EC 1.14.16.1, 1.5.1.3, 1.5.1.34
   5,6,7,8-tetrahydrobiopterin + NADP(+) <-> H(+) + D-erythro-7,8-dihydrobiopterin + NADPH  (intracellular)
   Genes: Dhpr
   KEGG R01794

7. 5,6,7,8-tetrahydrobiopterin:NAD+ oxidoreductase (MNXR1585_i), EC 1.5.1.34
   5,6,7,8-tetrahydrobiopterin + NAD(+) <-> H(+) + NADH(2-) + D-erythro-7,8-dihydrobiopterin  (intracellular)
   Genes: Dhpr
   KEGG R01793

8. 5,6,7,8-tetrahydrofolate:NAD+ oxidoreductase (MNXR14706_i), EC 1.5.1.3
   2 H(+) + 2 NADH(2-) + folate <-> (6S)-5,6,7,8-tetrahydrofolate + 2 NAD(+)  (intracellular)
   Genes: Dhfr
   KEGG R00937

9. Tetrahydrofolate:L-glutamate gamma-ligase (ADP-forming) (MNXR55940_i), EC 6.3.2.17
   ATP + (6S)-5,6,7,8-tetrahydrofolate + L-glutamate <-> a tetrahydrofolate-glutamate + ADP + phosphate  (intracellular)
   Genes: Fpgs1
   KEGG R00942

10. tetrahydropteroyl-poly-gamma-glutamate gamma-glutamylhydrolase (MNXR59617_i), EC 3.4.19.9
   (6S)-5,6,7,8-tetrahydrofolate + L-glutamate <-> Tetrahydrofolyl-[Glu](n) + H2O  (intracellular)
   Genes: LOC100117051
   KEGG R04242

11. Tetrahydrofolyl-[Glu](n):L-glutamate gamma-ligase (ADP-forming) (MNXR36005_i), EC 6.3.2.17
   Tetrahydrofolyl-[Glu](n) + ATP + L-glutamate <-> Tetrahydrofolyl-[Glu](n) + ADP + phosphate  (intracellular)
   Genes: Fpgs1
   KEGG R04241

12. 7,8-dihydropteroate:L-glutamate ligase (ADP-forming) (MNXR32670_i), EC 6.3.2.12, 6.3.2.17
   H(+) + dihydrofolate(2-) + ADP + phosphate <-> ATP + L-glutamate + 7,8-dihydropteroate  (intracellular)
   Genes: Fpgs1
   KEGG R02237

13. GTP 8,9-hydrolase (MNXR59148_i), EC 3.5.4.16
   H(+) + H2O + GTP <-> Formamidopyrimidine nucleoside triphosphate  (intracellular)
   Genes: Pu
   KEGG R00428

14. formamidopyrimidine nucleoside triphosphate amidohydrolase (MNXR59764_i), EC 3.5.4.16
   H2O + Formamidopyrimidine nucleoside triphosphate <-> 2 H(+) + formate + triaminopyrimidine triphosphate  (intracellular)
   Genes: Pu
   KEGG R05046

15. 2,5-Diaminopyrimidine nucleoside triphosphate mutase (MNXR59765_i), EC 3.5.4.16
   H(+) + triaminopyrimidine triphosphate <-> 2,5-Diamino-6-(5'-triphosphoryl-3',4'-trihydroxy-2'-oxopentyl)- amino-4-oxopyrimidine  (intracellular)
   Genes: Pu
   KEGG R05048

16. 2-Amino-4-hydroxy-6-(erythro-1,2,3-trihydroxypropyl) dihydropteridine triphosphate hydrolase (MNXR59688_i), EC 3.5.4.16
   H(+) + H2O + 7,8-dihydroneopterin 3'-triphosphate(4-) <-> 2,5-Diamino-6-(5'-triphosphoryl-3',4'-trihydroxy-2'-oxopentyl)- amino-4-oxopyrimidine  (intracellular)
   Genes: Pu
   KEGG R04639

17. GTP 8,9-lyase (cyclic pyranopterin monophosphate-forming) (MNXR61132_i), EC 4.1.99.18
   H2O + GTP <-> diphosphate(3-) + cyclic pyranopterin monophosphate hydrate  (intracellular)
   Genes: Mocs1
   KEGG R09394

18. R09395 (MNXR61133_i)
   cyclic pyranopterin monophosphate hydrate + 2 a sulfur acceptor <-> Molybdopterin  (intracellular)
   Genes: Mocs2B
   KEGG R09395

19. 2-Amino-4-hydroxy-6-(erythro-1,2,3-trihydroxypropyl) dihydropteridine triphosphate phosphohydrolase (alkaline optimum) (MNXR603_i), EC 3.1.3.1
   3 H2O + 7,8-dihydroneopterin 3'-triphosphate(4-) <-> 2 H(+) + 3 phosphate + 7,8-dihydroneopterin  (intracellular)
   Genes: Alp12 or LOC100119466
   KEGG R04620

20. 2-amino-4-hydroxy-6-(erythro-1,2,3-trihydroxypropyl) dihydropteridine triphosphate lyase (MNXR4511_i), EC 4.2.3.12
   H(+) + triphosphate(4-) + 6-pyruvoyl-5,6,7,8-tetrahydropterin <-> H(+) + 7,8-dihydroneopterin 3'-triphosphate(4-)  (intracellular)
   Genes: purple
   KEGG R04286

21. 7,8-dihydroneopterin 3'-triphosphate acetaldehyde-lyase (6-carboxy-5,6,7,8-tetrahydropterin and triphosphate-forming) (MNXR19140_i), EC 4.1.2.50
   H(+) + H2O + 7,8-dihydroneopterin 3'-triphosphate(4-) <-> 2 H(+) + 6-carboxy-5,6,7,8-tetrahydropterin + triphosphate(4-) + acetaldehyde  (intracellular)
   Genes: purple
   KEGG R09959